A KEGG organism pathway
Organism: Leopardus geoffroyi (Geoffroy's cat) (Eukaryotes > Animals > Mammals > Carnivora)
Projected from a reference pathway through KEGG orthologs, so not all of it need apply to this organism.

## Interactions and regulation (reference wiring, genes placed by orthology)
* Key: -> activation, -| inhibition, => induced expression, =| repressed expression, --- binding, -+- dissociation, ..> indirect effect, -/- lost interaction, ... state change.
* RAC1 -> the complex of WASF1/WASF2/WASF3 + ABI1 + NCKAP1L/NCKAP1 + CYFIP1/CYFIP2 + BRK1
* CYTH2 group (CYTH2, CYTH3, CYTH4, CYTH1) -> ARF6
* ARF6 -> ARF1/ARL17A
* ARF1/ARL17A -> the complex of WASF1/WASF2/WASF3 + ABI1 + NCKAP1L/NCKAP1 + CYFIP1/CYFIP2 + BRK1
* ARHGEF1 -> RHOA; CDC42/123588740 [CDC42]
* CDC42/123588740 [CDC42] -> ACTB/ACTG1 (indirect effect)
* RHOA -> ACTB/ACTG1 (indirect effect)
* WASF1/WASF2/WASF3 -> ACTR2 group (ACTR2, ACTR3, ACTR3B, ARPC5, ARPC5L, ARPC4, ARPC3, ARPC1B, ARPC1A, ARPC2)
* ACTR2 group -> ACTB/ACTG1
* MYO1E group (MYO1E, MYO1H, MYO1A, MYO1B, MYO1D, MYO1C, MYO1F, MYO1G, MYO5A, MYO5C, MYO5B, MYO6, MYO10, MYH14, MYH11, MYH9, MYH10) --- ACTB/ACTG1
* RAC1 -> WASF2
* WASF2 -> ACTR2 group
* F2 -> LPAR1 group (LPAR1, LPAR2, LPAR4, LPAR5, F2R)
* LPAR1 group -> GNA12/GNA13
* GNA12/GNA13 -> ARHGEF1/ARHGEF11/ARHGEF12
* ARHGEF1/ARHGEF11/ARHGEF12 -> RHOA
* RHOA -> ROCK1/ROCK2
* 1-Acyl-sn-glycerol 3-phosphate -> LPAR1 group
* NHERF1 -> EZR
* EZR -> RHOA (indirect effect)
* TUBA1A/123587934 [TUBA]/123591565 [TUBA] -| ARHGEF2
* ARHGEF2 -> RHOA
* CDC42/123588740 [CDC42] -> WASL
* WASL -> ACTR2 group
* TUBB1 group (TUBB1, TUBB6, TUBB4B, TUBB4A, TUBB2A, TUBB, 123577842 [TUBB], 123608098 [TUBB]) -| ARHGEF2
* IL1B -> IL1R1
* IL1R1 -> the complex of MYD88 + TIRAP
* PTPN6/PTPN11/123596990 [PTPN11] -| TRAF6
* TRAF6 -> the complex of TAB1/TAB2/TAB3 + MAP3K7
* the complex of TAB1/TAB2/TAB3 + MAP3K7 -> the complex of IKBKB + CHUK + IKBKG (phosphorylation)
* the complex of TAB1/TAB2/TAB3 + MAP3K7 -> MAPK1/MAPK3; MAPK8/MAPK10/MAPK9; MAPK12 group (MAPK12, MAPK11, MAPK14, MAPK13) (indirect effect)
* the complex of IKBKB + CHUK + IKBKG phosphorylates NFKBIA/NFKBIB
* NFKBIA/NFKBIB -+- the complex of RELA + NFKB1
* the complex of RELA + NFKB1 => TNF; IL1B; IL6; CXCL8
* MAPK8/MAPK10/MAPK9 -> FOS/JUN (phosphorylation)
* FOS/JUN => TNF; IL1B; IL6; CXCL8
* MAPK1/MAPK3 -> FOS/JUN (phosphorylation)
* MAPK12 group -> FOS/JUN (phosphorylation)
* NCK1 -> WIPF1/WIPF2/WIPF3
* WIPF1/WIPF2/WIPF3 -> WASL
* Lipopolysaccharide -> TLR4
* TLR4 -> the complex of MYD88 + TIRAP
* TLR5 -> MYD88
* MYD88 -> IRAK1/IRAK4
* IRAK1/IRAK4 -> TRAF6
* RPS3 -> RELA
* TNF -> TNFRSF1A
* TNFRSF1A -> TRADD; the complex of FADD + TRADD
* TRADD -> TRAF2
* TRAF2 -> RIPK1
* RIPK1 -> the complex of TAB1/TAB2/TAB3 + MAP3K7
* the complex of FADD + TRADD -> CASP8
* CASP8 -> CASP3; CASP7
* 123599585 [GAPDH] -> TRAF2
* TNFSF10 -> 123602078 [TNFRSF10A_B]
* 123602078 [TNFRSF10A_B] -> FADD
* FADD -> CASP8
* FASLG -> FAS
* FAS -> FADD
* TMBIM6 -| BAK1; BAX
* BAX -> 123596914 [CYC] (indirect effect)
* 123596914 [CYC] -> CASP9
* CASP9 -> CASP3; CASP7
* BAK1 -> 123596914 [CYC] (indirect effect)
* ABCF2 -| CASP9 (indirect effect)
* NAIP -> NLRP4
* NLRP4 -> 123588881 [PYCARD]
* NLRP3 -> 123588881 [PYCARD]
* Lipopolysaccharide -> 123600581 [CASP4]

## Genes
* 123599585: LOW QUALITY PROTEIN: glyceraldehyde-3-phosphate dehydrogenase-like [K00134; EC 1.2.1.12]
* F2 (123602283): coagulation factor II (thrombin) [K01313; EC 3.4.21.5]
* BAX (123578070): apoptosis regulator BAX [K02159]
* CASP3 (123585211): caspase 3 [K02187; EC 3.4.22.56]
* FADD (123602065): FAS-associated death domain protein [K02373]
* NFKB1 (123594761): nuclear factor NF-kappa-B p105 subunit [K02580]
* NFKBIB (123578984): NF-kappa-B inhibitor beta [K02581]
* RIPK1 (123608104): receptor-interacting serine/threonine-protein kinase 1 [K02861; EC 2.7.11.1]
* RPS3 (123601155): (RefSeq) 40S ribosomal protein S3 [K02985]
* TNF (123609595): tumor necrosis factor superfamily, member 2 [K03156]
* TNFRSF1A (123590011): (RefSeq) tumor necrosis factor receptor superfamily member 1A [K03158]
* TRADD (123579303): tumor necrosis factor receptor type 1-associated DEATH domain protein [K03171]
* TRAF2 (123593499): TNF receptor-associated factor 2 [K03173; EC 2.3.2.27]
* TRAF6 (123601604): TNF receptor-associated factor 6 [K03175; EC 2.3.2.27]
* F2R (123607055): coagulation factor II (thrombin) receptor [K03914]
* LPAR4 (123594768): lysophosphatidic acid receptor 4 [K04275]
* LPAR1 (123593580): lysophosphatidic acid receptor 1 [K04289]
* LPAR2 (123605537): lysophosphatidic acid receptor 2 [K04291]
* GNA12 (123589465): guanine nucleotide-binding protein subunit alpha-12 [K04346]
* MAPK1 (123587689): mitogen-activated protein kinase 1/3 [K04371; EC 2.7.11.24]
* MAPK3 (123589819): mitogen-activated protein kinase 1/3 [K04371; EC 2.7.11.24]
* FOS (123584094): proto-oncogene protein c-fos [K04379]
* IL1R1 (123580633): (RefSeq) interleukin-1 receptor type 1 isoform X1 [K04386]
* FASLG (123585093): (RefSeq) tumor necrosis factor ligand superfamily member 6 [K04389]
* FAS (123576392): (RefSeq) tumor necrosis factor receptor superfamily member 6 isoform X1 [K04390]
* RAC1 (123589226): Ras-related C3 botulinum toxin substrate 1 [K04392]
* 123588740: cell division control protein 42 [K04393]
* CDC42 (123597344): cell division control protein 42 [K04393]
* 123600581: caspase 4 [K04394; EC 3.4.22.57, 3.4.22.64]
* CASP7 (123577093): caspase 7 [K04397; EC 3.4.22.60]
* CASP8 (123599308): caspase 8 [K04398; EC 3.4.22.61]
* CASP9 (123597226): caspase 9 [K04399; EC 3.4.22.62]
* TAB1 (123591494): TAK1-binding protein 1 [K04403]
* TAB2 (123609147): TAK1-binding protein 2 [K04404]
* PAK1 (123601117): p21-activated kinase 1 [K04409; EC 2.7.11.1]
* PAK2 (123611029): p21-activated kinase 2 [K04410; EC 2.7.11.1]
* MAP3K7 (123608738): mitogen-activated protein kinase kinase kinase 7 [K04427; EC 2.7.11.25]
* MAPK8 (123576734): mitogen-activated protein kinase 8/9/10 (c-Jun N-terminal kinase) [K04440; EC 2.7.11.24]
* MAPK10 (123595735): mitogen-activated protein kinase 8/9/10 (c-Jun N-terminal kinase) [K04440; EC 2.7.11.24]
* MAPK9 (123601382): mitogen-activated protein kinase 8/9/10 (c-Jun N-terminal kinase) [K04440; EC 2.7.11.24]
* MAPK12 (123590106): p38 MAP kinase [K04441; EC 2.7.11.24]
* MAPK11 (123590107): p38 MAP kinase [K04441; EC 2.7.11.24]
* MAPK14 (123609628): p38 MAP kinase [K04441; EC 2.7.11.24]
* MAPK13 (123609632): p38 MAP kinase [K04441; EC 2.7.11.24]
* JUN (123597974): transcription factor AP-1 [K04448]
* CHUK (123576947): inhibitor of nuclear factor kappa-B kinase subunit alpha [K04467; EC 2.7.11.10]
* RHOA (123607487): Ras homolog gene family, member A [K04513]
* ROCK1 (123587411): Rho-associated protein kinase 1 [K04514; EC 2.7.11.39]
* IL1B (123581110): interleukin 1 beta [K04519]
* GNA13 (123603963): guanine nucleotide-binding protein subunit alpha-13 [K04639]
* TNFSF10 (123611244): (RefSeq) tumor necrosis factor ligand superfamily member 10 [K04721]
* 123602078: tumor necrosis factor receptor superfamily member 1A-like [K04722]
* MYD88 (123575816): myeloid differentiation primary response protein MyD88 [K04729]
* IRAK1 (123595024): interleukin-1 receptor-associated kinase 1 [K04730; EC 2.7.11.1]
* IRAK4 (123591916): interleukin-1 receptor-associated kinase 4 [K04733; EC 2.7.11.1]
* NFKBIA (123583563): NF-kappa-B inhibitor alpha [K04734]
* RELA (123602296): transcription factor p65 [K04735]
* TIRAP (123600910): toll-interleukin 1 receptor (TIR) domain-containing adaptor protein [K05403]
* IL6 (123606540): interleukin 6 [K05405]
* IL18 (123600654): interleukin 18 [K05482]
* BAIAP2 (123604114): BAI1-associated protein 2 [K05627]
* ACTB (123589369): actin beta/gamma 1 [K05692]
* ACTG1 (123604130): actin beta/gamma 1 [K05692]
* PTPN6 (123591695): tyrosine-protein phosphatase non-receptor type 6 [K05697; EC 3.1.3.48]
* FYN (123608871): tyrosine-protein kinase Fyn [K05703; EC 2.7.10.2]
* SRC (123580240): tyrosine-protein kinase Src [K05704; EC 2.7.10.2]
* ITGB1 (123590499): (RefSeq) integrin beta-1 isoform X1 [K05719]
* PAK3 (123595120): p21-activated kinase 3 [K05733; EC 2.7.11.1]
* WASF2 (123597446): WAS protein family, member 2 [K05748]
* CYFIP1 (123582644): cytoplasmic FMR1 interacting protein [K05749]
* CYFIP2 (123611549): cytoplasmic FMR1 interacting protein [K05749]
* NCKAP1L (123592034): NCK-associated protein 1 [K05750]
* NCKAP1 (123599179): NCK-associated protein 1 [K05750]
* BRK1 (123605964): chromosome 3 open reading frame 10 [K05752]
* WASF1 (123608851): WAS protein family, member 1 [K05753]
* ARPC5 (123584955): actin related protein 2/3 complex, subunit 5 [K05754]
* ARPC5L (123592817): actin related protein 2/3 complex, subunit 5 [K05754]
* ARPC4 (123605960): actin related protein 2/3 complex, subunit 4 [K05755]
* ARPC3 (123588223): actin related protein 2/3 complex, subunit 3 [K05756]
* ARPC1B (123589111): actin related protein 2/3 complex, subunit 1A/1B [K05757]
* ARPC1A (123589756): actin related protein 2/3 complex, subunit 1A/1B [K05757]
* ARPC2 (123599461): actin related protein 2/3 complex, subunit 2 [K05758]
* WASF3 (123589458): WAS protein family, member 3 [K06083]
* 123584948: claudin [K06087]
* 123584953: claudin [K06087]
* CLDN23 (123586406): claudin [K06087]
* CLDN5 (123587746): claudin [K06087]
* CLDN3 (123588809): claudin [K06087]
* CLDN4 (123588813): claudin [K06087]
* CLDN6 (123589258): claudin [K06087]
* CLDN9 (123589260): claudin [K06087]
* CLDN15 (123589396): claudin [K06087]
* CLDN2 (123594721): claudin [K06087]
* CLDN34 (123594756): claudin [K06087]
* 123595197: claudin [K06087]
* CLDN19 (123597714): claudin [K06087]
* CLDN10 (123599315): claudin [K06087]
* CLDN25 (123602358): claudin [K06087]
* CLDN7 (123604301): claudin [K06087]
* CLDN12 (123607532): claudin [K06087]
* CLDN20 (123609203): claudin [K06087]
* CLDN14 (123610594): claudin [K06087]
* CLDN8 (123610658): claudin [K06087]
* CLDN17 (123610659): claudin [K06087]
* CLDN16 (123611089): claudin [K06087]
* CLDN1 (123611090): claudin [K06087]
* CLDN11 (123611259): claudin [K06087]
* CLDN18 (123611516): claudin [K06087]
* OCLN (123580909): occludin [K06088]
* CTTN (123602063): cortactin [K06106]
* HCLS1 (123610948): cortactin [K06106]
* ABCF2 (123607130): ATP-binding cassette, subfamily F, member 2 [K06185]
* ABL1 (123593207): abelson tyrosine-protein kinase 1 [K06619; EC 2.7.10.2]
* IKBKB (123588320): inhibitor of nuclear factor kappa-B kinase subunit beta [K07209; EC 2.7.11.10]
* IKBKG (123594797): inhibitor of nuclear factor kappa-B kinase subunit gamma [K07210]
* PTPN11 (123588275): tyrosine-protein phosphatase non-receptor type 11 [K07293; EC 3.1.3.48]
* 123596990: tyrosine-protein phosphatase non-receptor type 11 [K07293; EC 3.1.3.48]
* NCK1 (123611519): NCK adaptor protein 1 [K07365]
* 123587934: tubulin alpha-3 chain [K07374]
* 123591565: tubulin alpha-1B chain [K07374]
* TUBA1A (123591566): tubulin alpha-1A chain [K07374]
* 123577842: tubulin beta [K07375]
* TUBB1 (123579927): tubulin beta [K07375]
* TUBB6 (123588142): tubulin beta [K07375]
* TUBB4B (123593412): tubulin beta [K07375]
* TUBB4A (123605197): tubulin beta [K07375]
* 123608098: tubulin beta [K07375]
* TUBB2A (123608101): tubulin beta [K07375]
* TUBB (123609561): tubulin beta [K07375]
* ARHGEF12 (123600806): Rho guanine nucleotide exchange factor 12 [K07532]
* RAB1A (123580869): Ras-related protein Rab-1A [K07874]
* ARF1 (123601040): ADP-ribosylation factor 1/2 [K07937]
* ARL17A (123603885): ADP-ribosylation factor 1/2 [K07937]
* ARF6 (123583799): ADP-ribosylation factor 6 [K07941]
* EZR (123609234): ezrin [K08007]
* LPAR5 (123590007): lysophosphatidic acid receptor 5 [K08390]
* 123596914: cytochrome c, testis-specific-like [K08738]
* CXCL8 (123595867): interleukin 8 [K10030]
* TLR4 (123592628): (RefSeq) toll-like receptor 4 isoform X1 [K10160]
* TLR5 (123585323): toll-like receptor 5 [K10168]
* MYH14 (123578697): myosin heavy chain 9/10/11/14 [K10352]
* MYH11 (123589383): myosin heavy chain 9/10/11/14 [K10352]
* MYH9 (123590082): myosin heavy chain 9/10/11/14 [K10352]
* MYH10 (123604374): myosin heavy chain 9/10/11/14 [K10352]
* MYO1E (123582935): myosin I [K10356]
* MYO1H (123587985): myosin I [K10356]
* MYO1A (123590575): myosin I [K10356]
* MYO1B (123599239): myosin I [K10356]
* MYO1D (123603321): myosin I [K10356]
* MYO1C (123604415): myosin I [K10356]
* MYO1F (123605222): myosin I [K10356]
* MYO1G (123606161): myosin I [K10356]
* MYO5A (123583003): myosin V [K10357]
* MYO5C (123583007): myosin V [K10357]
* MYO5B (123588468): myosin V [K10357]
* MYO6 (123608629): myosin VI [K10358]
* NUCLEOLIN (123599615): nucleolin [K11294]
* ARHGEF1 (123578856): Rho guanine nucleotide exchange factor 1 [K12330]
* ARHGEF11 (123585910): Rho guanine nucleotide exchange factor 11 [K12331]
* MYO10 (123578598): myosin X [K12559]
* ARHGEF2 (123585853): Rho guanine nucleotide exchange factor 2 [K12791]
* TAB3 (123595315): TAK1-binding protein 3 [K12793]
* 123588881: apoptosis-associated speck-like protein containing a CARD [K12799]
* NLRP3 (123600885): NACHT, LRR and PYD domains-containing protein 3 [K12800]
* NAIP (123580929): baculoviral IAP repeat-containing protein 1 [K12807]
* NHERF1 (123604548): sodium/hydrogen exchange regulatory cofactor NHE-RF1 [K13365]
* SEC24C (123577398): protein transport protein SEC24 [K14007]
* SEC24D (123593320): protein transport protein SEC24 [K14007]
* SEC24B (123594045): protein transport protein SEC24 [K14007]
* SEC24A (123603845): protein transport protein SEC24 [K14007]
* BAK1 (123608251): Bcl-2 homologous antagonist/killer [K14021]
* ACTR2 (123580871): actin-related protein 2 [K17260]
* ROCK2 (123581580): Rho-associated protein kinase 2 [K17388; EC 2.7.11.39]
* CYTH2 (123578110): cytohesin [K18441]
* CYTH3 (123589230): cytohesin [K18441]
* CYTH4 (123590410): cytohesin [K18441]
* CYTH1 (123604610): cytohesin [K18441]
* ACTR3 (123598833): actin-related protein 3 [K18584]
* ACTR3B (123607149): actin-related protein 3 [K18584]
* WIPF1 (123599100): WAS/WASL-interacting protein [K19475]
* WIPF2 (123603618): WAS/WASL-interacting protein [K19475]
* WIPF3 (123607271): WAS/WASL-interacting protein [K19475]
* BAIAP2L1 (123589215): BAI1-associated protein 2-like protein 1 [K20127]
* TMED10 (123584091): p24 family protein delta-1 [K20352]
* TMBIM6 (123592152): Bax inhibitor 1 [K21889]
* NLRP4 (123578455): NACHT, LRR and PYD domains-containing protein 4 [K22265]
* WASL (123606790): neural Wiskott-Aldrich syndrome protein [K23612]
* ABI1 (123590957): abl interactor 1 [K23649]

The pathway described above: Pathogenic Escherichia coli infection - Leopardus geoffroyi (Geoffroy's cat)
KEGG pathway lgf05130
Class: Human Diseases > Infectious disease: bacterial
